A KEGG organism pathway
Organism: Candidatus Nitrospira inopinata (Prokaryotes > Bacteria > Nitrospirota > Nitrospira)
Derived from the reference map by orthology, which does not show that the pathway is active here.

## Interactions and regulation (reference wiring, genes placed by orthology)
- Key: -> activation, -| inhibition, => induced expression, =| repressed expression, --- binding, -+- dissociation, ..> indirect effect, -/- lost interaction, ... state change.
- yvqK -> Cob(II)alamin (binding/association)
- Cobamide coenzyme --- argK

## Genes
- yvqK (NITINOP_2551): Cob(I)yrinic acid a,c-diamide adenosyltransferase [K00798; EC 2.5.1.17]
- argK (NITINOP_0938): LAO/AO transport system ATPase [K07588; EC 3.6.5.-]
- metH (NITINOP_3013): homocysteine-N5-methyltetrahydrofolate transmethylase, B12-dependent [K00548; EC 2.1.1.13]

This pathway is Cobalamin transport and metabolism - Candidatus Nitrospira inopinata.
KEGG pathway nio04980
Class: Organismal Systems > Digestive system
